Chorismate biosynthesis in Geomesophilobacter sediminis

Class: Metabolic intermediate biosynthesis. Proteins placed by automatic annotation (unreviewed entries).

Sub-pathway: chorismate from D-erythrose 4-phosphate and phosphoenolpyruvate
Step 1 of 7: 3-deoxy-7-phosphoheptulonate synthase (EC 2.5.1.54). Genes: JFN93_02725 (A0A8J7LTM8)
  D-erythrose 4-phosphate + phosphoenolpyruvate + H2O = 7-phospho-2-dehydro-3-deoxy-D-arabino-heptonate + phosphate [RHEA:14717]
Step 2 of 7: 3-dehydroquinate synthase (EC 4.2.3.4). Genes: aroB (JFN93_22305, A0A8J7M2X5)
  7-phospho-2-dehydro-3-deoxy-D-arabino-heptonate = 3-dehydroquinate + phosphate [RHEA:21968]
Step 3 of 7: 3-dehydroquinate dehydratase (EC 4.2.1.10). Genes: aroD (JFN93_04975, A0A8J7JKP3)
  3-dehydroquinate = 3-dehydroshikimate + H2O [RHEA:21096]
Step 4 of 7: shikimate dehydrogenase (NADP(+)) (EC 1.1.1.25). Genes: aroE (JFN93_05180, A0A8J7J0U6)
  shikimate + NADP(+) = 3-dehydroshikimate + NADPH + H(+) [RHEA:17737]
Step 5 of 7: shikimate kinase (EC 2.7.1.71). Genes: aroK (JFN93_06865, A0A8J7J1A1), aroK (JFN93_20570, A0A8J7M1X0)
  shikimate + ATP = 3-phosphoshikimate + ADP + H(+) [RHEA:13121]
Step 6 of 7: 3-phosphoshikimate 1-carboxyvinyltransferase (EC 2.5.1.19). Genes: aroA (JFN93_19345, A0A8J7M1C4)
  3-phosphoshikimate + phosphoenolpyruvate = 5-O-(1-carboxyvinyl)-3-phosphoshikimate + phosphate [RHEA:21256]
Step 7 of 7: chorismate synthase (EC 4.2.3.5). Genes: aroC (JFN93_22300, A0A8J7M2D2)
  5-O-(1-carboxyvinyl)-3-phosphoshikimate = chorismate + phosphate [RHEA:21020]
